Organism: Ideonella dechloratans. Proteins placed by automatic annotation (unreviewed entries).

Member: enoyl-[acyl-carrier-protein] reductase (NADH) (EC 1.3.1.9). Genes: fabI (F7Q92_14170, A0A643F9H6), fabI (F7Q92_04830, A0A643FF30)
  a 2,3-saturated acyl-[ACP] + NAD(+) = a (2E)-enoyl-[ACP] + NADH + H(+) [RHEA:10240]
Member: beta-ketoacyl-[acyl-carrier-protein] synthase III (EC 2.3.1.180). Genes: fabH (F7Q92_06910, A0A643FEV8)
  malonyl-[ACP] + acetyl-CoA + H(+) = 3-oxobutanoyl-[ACP] + CO2 + CoA [RHEA:12080]
Member: 3-oxoacyl-[acyl-carrier-protein] reductase (EC 1.1.1.100). Genes: fabG (F7Q92_06920, A0A643FDI2)
  a (3R)-hydroxyacyl-[ACP] + NADP(+) = a 3-oxoacyl-[ACP] + NADPH + H(+) [RHEA:17397]
Member: beta-ketoacyl-[acyl-carrier-protein] synthase I (EC 2.3.1.41); beta-ketoacyl-[acyl-carrier-protein] synthase II (EC 2.3.1.179). Genes: fabF (F7Q92_06930, A0A643FHB0)
  a fatty acyl-[ACP] + malonyl-[ACP] + H(+) = a 3-oxoacyl-[ACP] + holo-[ACP] + CO2 [RHEA:22836]
  (9Z)-hexadecenoyl-[ACP] + malonyl-[ACP] + H(+) = 3-oxo-(11Z)-octadecenoyl-[ACP] + holo-[ACP] + CO2 [RHEA:55040]
Other members. Genes: acpP (F7Q92_06925, A0A643FDH8), F7Q92_00660 (A0A643FIT4)

Pathway: fatty acid biosynthesis (lipid metabolism) in Ideonella dechloratans.
